Glycine cleavage in Massilistercora timonensis Marseille-P3756

Genome GCF_900312975.1 (Clostridia); 5 of 5 orthologous groups present.

- GcvP1, Glycine cleavage system protein P (pyridoxal-binding), N-terminal domain (COG0403; EC 1.4.4.2): C9996_RS01150 (WP_106788326.1, 441 aa), C9996_RS10880 (WP_242973620.1, 472 aa)
  N(6)-[(R)-lipoyl]-L-lysyl-[glycine-cleavage complex H protein] + glycine + H(+) = N(6)-[(R)-S(8)-aminomethyldihydrolipoyl]-L-lysyl-[glycine-cleavage complex H protein] + CO2
- GcvP2, Glycine cleavage system protein P (pyridoxal-binding), C-terminal domain (COG1003; EC 1.4.4.2): C9996_RS01145 (WP_106788325.1, 485 aa), C9996_RS10885 (WP_106789966.1, 518 aa)
  N(6)-[(R)-lipoyl]-L-lysyl-[glycine-cleavage complex H protein] + glycine + H(+) = N(6)-[(R)-S(8)-aminomethyldihydrolipoyl]-L-lysyl-[glycine-cleavage complex H protein] + CO2
- GcvT, Glycine cleavage system protein T (aminomethyltransferase) (COG0404; EC 2.1.2.10): C9996_RS01160 (WP_106788329.1, 361 aa)
  N(6)-[(R)-S(8)-aminomethyldihydrolipoyl]-L-lysyl-[protein] + (6S)-5,6,7,8-tetrahydrofolate = N(6)-[(R)-dihydrolipoyl]-L-lysyl-[protein] + (6R)-5,10-methylene-5,6,7,8-tetrahydrofolate + NH4(+)
- GcvH, Glycine cleavage system protein H (lipoate-binding) (COG0509): C9996_RS01155 (WP_106788328.1, 124 aa)
- Lpd, Dihydrolipoyl dehydrogenase (COG1249; EC 1.8.1.4): C9996_RS01135 (WP_106788322.1, 468 aa)
  N(6)-[(R)-dihydrolipoyl]-L-lysyl-[protein] + NAD(+) = N(6)-[(R)-lipoyl]-L-lysyl-[protein] + NADH + H(+)
